Protein processing in endoplasmic reticulum - Methylomonas rapida
KEGG pathway mrp04141
Organism: Methylomonas rapida (Prokaryotes > Bacteria > other Gammaproteobacteria > Methylomonas)
Genes are placed on KEGG's reference pathway by orthology. The organism may not use every step.
Only part of this genome's gene assignments is listed here.
Class: Genetic Information Processing > Folding, sorting and degradation

The endoplasmic reticulum (ER) is a subcellular organelle where proteins are folded with the help of lumenal chaperones. Newly synthesized peptides enter the ER via the sec61 pore and are glycosylated. Correctly folded proteins are packaged into transport vesicles that shuttle them to the Golgi complex. Misfolded proteins are retained within the ER lumen in complex with molecular chaperones. Proteins that are terminally misfolded bind to BiP and are directed toward degradation through the proteasome in a process called ER-associated degradation (ERAD). Accumulation of misfolded proteins in the ER causes ER stress and activates a signaling pathway called the unfolded protein response (UPR). In certain severe situations, however, the protective mechanisms activated by the UPR are not sufficient to restore normal ER function and cells die by apoptosis.

[Genes]
htpG (NM686_017820): molecular chaperone HtpG [K04079]
